EMBL GEMs Methyloceanibacter marginalis R 67177, a genome-scale metabolic model of Methyloceanibacter marginalis R 67177: subsystems with one or two reactions
The model file names no subsystems; reactions are grouped by the subsystem or pathway that their identifiers have in BiGG, VMH, KEGG or MetaCyc, so a group may be only a fragment of its pathway.

1. 4-Aminobutyraldehyde:NAD+ oxidoreductase, EC 1.2.1.3
   4-Aminobutanal + H2O + NADP+ → 4-Aminobutanoate + 2 H+ + NADPH  (cytosol)
   Genes: WP_069623773.1
Subsystem: Urea cycle and metabolism of amino groups

1. 4 carboxy 2 hydroxymuconate 6 semialdehyde dehydrogenase, EC 1.2.1.60
   H2O + NAD+ + 2-Hydroxy-5-carboxymethylmuconate-Semialdehyde → 2 H+ + NADH + 5-Carboxymethyl-2-hydroxymuconate  (cytosol)
2. 2-hydroxyhepta-2,4-diene-1,7-dioate isomerase
   2-Hydroxyhepta-2-4-dienedioate ⇌ 2-Oxohept-3-ene-1,7-dioate  (cytosol)
   Genes: WP_069623060.1
Subsystem: Tyrosine metabolism

1. Phosphoacetylglucosamine mutase, EC 5.4.2.3
   N-Acetyl-D-glucosamine 6-phosphate ⇌ N-Acetyl-D-glucosamine 1-phosphate  (cytosol)
Subsystem: Aminosugars metabolism

1. Acyl-CoA dehydrogenase (butanoyl-CoA), EC 1.3.99.2
   Crotonoyl-CoA + H+ + NADH → Butanoyl-CoA + NAD+  (cytosol)
2. Fatty acid  CoA ligase  tetradecanoate
   ATP + CoA + Tetradecanoate (n-C14:0) → AMP + Diphosphate + Tetradecanoyl-CoA (n-C14:0CoA)  (cytosol)
   Genes: WP_069624755.1
Subsystem: Fatty Acid Degradation

1. Acylphosphatase (2), EC 3.6.1.7
   Acetyl phosphate + H2O → Acetate + H+ + Phosphate  (cytosol)
   Genes: WP_069622902.1
Subsystem: Pyruvate Met

1. Adenylate kinase (Inorganic triphosphate), EC 2.7.4.3
   AMP + Inorganic triphosphate ⇌ ADP + Diphosphate  (cytosol)
   Genes: WP_083238133.1
2. CTP synthase  NH3, EC 6.3.4.2
   ATP + Ammonium + UTP → ADP + CTP + 2 H+ + Phosphate  (cytosol)
   Genes: WP_069624923.1
Subsystem: Nucleotide Metabolism

1. Adenylate kinase (d form)
   DAMP + DATP ⇌ 2 DADP  (cytosol)
   Genes: WP_083238133.1
Subsystem: Nucleotides

1. 4 amino 5 hydroxymethyl 2 methylpyrimidine synthetase
   5-amino-1-(5-phospho-D-ribosyl)imidazole + 2 H+ → 4-Amino-5-hydroxymethyl-2-methylpyrimidine + Glycolaldehyde + Phosphate  (cytosol)
Subsystem: Thiamine metabolism

1. D-alanine transaminase, EC 2.6.1.21
   2-Oxoglutarate + D-Alanine ⇌ D-Glutamate + Pyruvate  (cytosol)
   Genes: WP_069624743.1
Subsystem: Stickland Reaction

1. Alcohol dehydrogenase  glycerol  NADP, EC 1.1.1.72
   D-Glyceraldehyde + H+ + NADPH → Glycerol + NADP+  (cytosol)
   Genes: WP_069623127.1 or WP_069623565.1
2. D-Glyceraldehyde dehydrogenase, EC 1.2.1.3
   D-Glyceraldehyde + H2O + NAD+ → (R)-Glycerate + 2 H+ + NADH  (cytosol)
   Genes: WP_069623773.1
Subsystem: Glycerolipid metabolism

1. Betaine-aldehyde dehydrogenase, EC 1.2.1.8
   Betaine aldehyde + H2O + NAD+ → Glycine betaine + 2 H+ + NADH  (cytosol)
   Genes: WP_069623748.1
Subsystem: Glycine, serine and threonine metabolism

1. Betaine-aldehyde dehydrogenase, EC 1.2.1.8
   Betaine aldehyde + H2O + NADP+ → Glycine betaine + 2 H+ + NADPH  (cytosol)
   Genes: WP_069623748.1
2. CHOLINE-SULFATASE-RXN, EC 3.1.6.6
   H2O + Choline sulfate → Choline + H+ + Sulfate  (cytosol)
   Genes: WP_083237957.1
Subsystem: Alternate Carbon and Nitrogen source, Amines and Polyamines Metabolism

1. Choline dehydrogenase, EC 1.1.1.1
   Choline + NAD+ → Betaine aldehyde + H+ + NADH  (cytosol)
   Genes: WP_069622648.1
2. G glutamyltransferase, EC 2.3.2.2
   L-Alanine + Reduced glutathione → Cys-Gly + 5 L Glutamyl L alanine  (cytosol)
Subsystem: Other Amino Acid Metabolism

1. Menauinol oxidase  72 protons
   4 H+ [cytosol] + 0.5 O2 [cytosol] + Menaquinol 7 [cytosol] → H2O [cytosol] + 4 H+ [extracellular space] + Menaquinone 7 [cytosol]
2. NADH dehydrogenase  Menaquinone 7  no proton
   H+ + NADH + Menaquinone 7 → NAD+ + Menaquinol 7  (cytosol)
   Genes: WP_069622749.1
Subsystem: Membrane bioenergetics

1. Deoxyguanosine kinase, EC 2.7.1.113, 2.7.1.145, 2.7.1.74
   ATP + Deoxyguanosine → ADP + DGMP + H+  (cytosol)
Subsystem: Purine metabolism

1. Dihydroneopterin aldolase
   Dihydroneopterin → Glycolaldehyde + 2 Amino 4 hydroxy 6 hydroxymethyl 7 8 dihydropteridine  (cytosol)
2. Dihydropteroate synthase
   4-Aminobenzoate + 2 Amino 4 hydroxy 6 hydroxymethyl 7 8 dihydropteridine → Dihydropteroate + H2O  (cytosol)
   Genes: WP_069623094.1
Subsystem: Folate biosynthesis

1. Formate dehydrogenase, EC 1.2.1.2
   Formate + NAD+ → CO2 + NADH  (cytosol)
   Genes: WP_069624693.1 or (WP_069623227.1 and WP_069623835.1)
Subsystem: Methane metabolism

1. Quinon:iron(III) oxidoreductase
   2 Fe3+ [extracellular space] + Ubiquinol [cytosol] → 2 Fe2+ [extracellular space] + 2 H+ [extracellular space] + Ubiquinone [cytosol]
Subsystem: Energy Metabolism

1. Glycerol-3-phosphate dehydrogenase (FAD), EC 1.1.99.5
   FAD + Glycerol 3-phosphate → Dihydroxyacetone phosphate + FADH2  (cytosol)
   Genes: WP_069623310.1
2. Ribulose-bisphosphate carboxylase, EC 4.1.1.39
   CO2 + H2O + D-Ribulose 1,5-bisphosphate → 2 3-Phospho-D-glycerate + 2 H+  (cytosol)
Subsystem: Central Metabolism

1. GADktpp, EC 1.1.99.3
   FAD [cytosol] + D-Gluconate [periplasm] ⇌ FADH2 [cytosol] + 2-Dehydro-D-gluconate [periplasm]
   Genes: WP_069623183.1 and WP_069623396.1
Subsystem: Glycolysis

1. GGLUCT2
   5 L Glutamyl L alanine → L-Alanine + 5-Oxoproline  (cytosol)
Subsystem: Membrane Metabolism

1. 4-aminobutyrate/glutamate antiport
   4-Aminobutanoate [cytosol] + L-Glutamate [extracellular space] ⇌ L-Glutamate [cytosol] + 4-Aminobutanoate [extracellular space]
2. 3-phenylpropionate transport via proton symport, reversible
   H+ [extracellular space] + Phenylpropanoate [extracellular space] ⇌ H+ [cytosol] + Phenylpropanoate [cytosol]
   Genes: WP_069623489.1
Subsystem: Putative Transporters

1. Glyoxalase I; Ni-dependent, EC 4.4.1.5
   (R)-S-Lactoylglutathione ⇌ Reduced glutathione + Methylglyoxal  (cytosol)
   Genes: WP_069623552.1
2. Phosphoribulokinase, EC 2.7.1.19
   ATP + D-Ribulose 5-phosphate → ADP + H+ + D-Ribulose 1,5-bisphosphate  (cytosol)
   Genes: WP_069623067.1
Subsystem: Calvin cycle/Pentose phosphate pathway

1. Glutathione hydralase (periplasmic), EC 3.4.19, 3.4.19.13
   Reduced glutathione + H2O → Cys-Gly + L-Glutamate  (cytosol)
   Genes: WP_069622757.1
2. 5-Oxoproline amidohydrolase (ATP-hydrolysing) (ir), EC 3.5.2.9
   ATP + 2 H2O + 5-Oxoproline → ADP + L-Glutamate + H+ + Phosphate  (cytosol)
   Genes: WP_069624949.1
Subsystem: Glutathione metabolism

1. HSDx, EC 1.1.1.3
   L-Homoserine + NAD+ ⇌ L-Aspartate 4-semialdehyde + H+ + NADH  (cytosol)
Subsystem: Glycine, serine, alanine, and threonine metabolism

1. Isocitrate dehydrogenase (NAD), EC 1.1.1.41
   Isocitrate + NAD+ ⇌ 2-Oxoglutarate + CO2 + NADH  (cytosol)
Subsystem: Citrate cycle (TCA cycle)

1. Potassium transport out via proton antiport
   Potassium [cytosol] + H+ [extracellular space] → H+ [cytosol] + Potassium [extracellular space]
   Genes: WP_069623831.1 or WP_069623884.1
Subsystem: Channel-type facilitator

1. Mannose 1 phosphate guanylyltransferase, EC 2.7.7.13
   GTP + H+ + D-Mannose 1-phosphate → GDP-D-mannose + Diphosphate  (cytosol)
   Genes: WP_069623236.1
2. D sorbitol dehydrogenase  D fructose producing, EC 1.1.1.15
   NAD+ + D-Sorbitol → D-Fructose + H+ + NADH  (cytosol)
   Genes: WP_069624224.1
Subsystem: Fructose and mannose metabolism

1. 2C-methyl-D-erythritol 2,4 cyclodiphosphate dehydratase
   2-C-methyl-D-erythritol 2,4-cyclodiphosphate + H+ → 1-hydroxy-2-methyl-2-(E)-butenyl 4-diphosphate + H2O  (cytosol)
   Genes: WP_069624903.1
Subsystem: Polyprenyl Metabolism

1. Methylmalonate-semialdehyde dehydrogenase (propanol), EC 1.2.1.87
   CoA + NAD+ + Propanal ⇌ H+ + NADH + Propanoyl-CoA  (cytosol)
Subsystem: 1 2 Propanediol Catabolism

1. Ammomnium proton dissociation
   H+ + Ammonia ⇌ Ammonium  (cytosol)
   Genes: none (spontaneous)
Subsystem: Other

1. Nucleoside-triphosphatase (ATP), EC 3.6.4.9
   ATP + H2O → ADP + H+ + Phosphate  (cytosol)
   Genes: WP_069622962.1 or WP_069623093.1
2. ATP maintenance requirement, EC 3.6.1.15, 3.6.1.3, 3.6.1.5
   ATP + H2O → ADP + H+ + Phosphate  (cytosol)
   Genes: none (spontaneous)
Subsystem: Biomass and maintenance functions

1. Ornithine transacetylase, EC 2.3.1.35
   N2-Acetyl-L-ornithine + L-Glutamate ⇌ N-Acetyl-L-glutamate + Ornithine  (cytosol)
   Genes: WP_069623265.1
Subsystem: Amino Acid Metabolism

1. Oxalate decarboxylase, EC 4.1.1.2
   H+ + Oxalate → CO2 + Formate  (cytosol)
   Genes: WP_083237969.1
Subsystem: Photorespiration/Glyoxylate Degredation

1. Polyphosphate kinase
   ATP + Diphosphate → ADP + Inorganic triphosphate  (cytosol)
   Genes: WP_069623496.1 or WP_069624821.1
2. Polyphosphate kinase
   ATP + Phosphate → ADP + Diphosphate  (cytosol)
   Genes: WP_069624821.1
Subsystem: Respiration

1. Peroxidase (multiple substrates), EC 1.11.1.7
   Hydrogen peroxide + Methanol → Formaldehyde + 2 H2O  (cytosol)
   Genes: WP_069622929.1
Subsystem: Redox Metabolism

1. RBK Dr, EC 2.7.1.16, 2.7.1.47
   ATP + D-Ribulose → ADP + H+ + D-Ribulose 5-phosphate  (cytosol)
Subsystem: Pentose and glucuronate interconversions

1. D sorbitol transport in via proton symport
   H+ [extracellular space] + D-Sorbitol [extracellular space] → H+ [cytosol] + D-Sorbitol [cytosol]
Subsystem: Secondary transporters

1. Serine-pyruvate aminotransferase, EC 2.6.1.51
   Pyruvate + L-Serine ⇌ L-Alanine + Hydroxypyruvate  (cytosol)
   Genes: WP_069623759.1
Subsystem: Alanine, aspartate and glutamate metabolism

1. Succinyl-coA reductase (NADPH), EC 1.2.1.76
   H+ + NADPH + Succinyl-CoA ⇌ CoA + NADP+ + Succinic semialdehyde  (cytosol)
   Genes: WP_069625171.1
Subsystem: Oxidoreduction of electron transfer metabolites

1. Sulfite reductase  NADPH2, EC 1.8.1.2
   4 H+ + 3 NADPH + Sulfite → 3 H2O + Hydrogen sulfide + 3 NADP+  (cytosol)
   Genes: WP_069625030.1
Subsystem: Phosphate and sulfur

1. DTDP-4-dehydrorhamnose reductase, EC 1.1.1.133
   DTDP-L-rhamnose + NADP+ ⇌ DTDP-4-dehydro-6-deoxy-L-mannose + H+ + NADPH  (cytosol)
   Genes: WP_069625067.1
Subsystem: Lipopolysaccharide biosynthesis

1. L-threonine transport via ABC system
   ATP [cytosol] + H2O [cytosol] + L-Threonine [extracellular space] → ADP [cytosol] + H+ [cytosol] + Phosphate [cytosol] + L-Threonine [cytosol]
   Genes: WP_069622981.1 and WP_069624640.1 and WP_069624962.1 and WP_069624966.1 and WP_083238004.1
Subsystem: ATP-driven transport

1. TMDSf, EC 2.1.1.45
   DUMP + Reduced FMN + 5,10-Methylenetetrahydrofolate → DTMP + FMN + 5,6,7,8-Tetrahydrofolate  (cytosol)
Subsystem: Nucleotide interconversion

1. Urease, EC 3.5.1.5
   2 H+ + H2O + Urea → CO2 + 2 Ammonium  (cytosol)
Subsystem: UREA CYCLE

1. VanillinNAD oxidoreductase, EC 1.2.1.67
   H2O + NAD+ + Vanillin → 2 H+ + NADH + Vanillate  (cytosol)
   Genes: WP_069623748.1
Subsystem: Aromatic Compounds Degradation, B Ketoadipate pathway